Photosynthesis > photophosphorylation > cytochrome b6/f complex > assembly > CCB cytochrome b6 maturation system (system IV) > assembly factor (CCB4)
Vanilla planifolia, MapMan bin assignment (PLAZA 5.0)

Identifier: 1.1.2.9.1.4
Parent bin: Photosynthesis > photophosphorylation > cytochrome b6/f complex > assembly > CCB cytochrome b6 maturation system (system IV)

Genes assigned to this bin (1):
- HPP92_026426
